MapMan bin: Photosynthesis > calvin cycle
Species: Lotus japonicus
Database: MapMan bin assignment (MapMan store resource 543)
Identifier: 1.2
Parent bin: Photosynthesis
Child terms with annotated genes: Photosynthesis > calvin cycle > ribulose-1,5-bisphosphat carboxylase/oxygenase (RuBisCo) activity (25); Photosynthesis > calvin cycle > phosphopentose epimerase (1); Photosynthesis > calvin cycle > phosphoribulokinase (PRK) (1); Photosynthesis > calvin cycle > NADPH-dependent malate dehydrogenase (NADP-MDH) (1); Photosynthesis > calvin cycle > phosphoglycerate kinase (1); Photosynthesis > calvin cycle > glyceraldehyde 3-phosphate dehydrogenase (GAPDH) activity (4); Photosynthesis > calvin cycle > triosephosphate isomerase (1); Photosynthesis > calvin cycle > fructose 1,6-bisphosphate aldolase (3); Photosynthesis > calvin cycle > fructose-1,6-bisphosphatase (1); Photosynthesis > calvin cycle > transketolase (2); Photosynthesis > calvin cycle > sedoheptulose-1,7-bisphosphatase (1); Photosynthesis > calvin cycle > ribose 5-phosphate isomerase (1)

Photosynthesis > calvin cycle > ribulose-1,5-bisphosphat carboxylase/oxygenase (RuBisCo) activity (25):
- lotjagi1g1v0384300
- lotjagi4g1v0083300
- lotjagi3g1v0519600
- lotjagi3g1v0450400_lc
- lotjagi1g1v0088000
- lotjagi3g1v0229600
- lotjagi6g1v0063500
- lotjagi5g1v0206900
- lotjagi3g1v0072000
- lotjagi2g1v0052900
- lotjagi2g1v0287400
- lotjagi3g1v0480200
- lotjagi6g1v0135300
- rbcL (RuBisCO large subunit)
- lotjagi6g1v0025400
- lotjagi3g1v0488200
- lotjagi4g1v0089800
- lotjagi1g1v0231100
- lotjagi6g1v0332100
- lotjagi6g1v0222000
- lotjagi3g1v0145800
- lotjagi4g1v0302300
- lotjagi6g1v0290200
- lotjagi4g1v0321900
- lotjagi6g1v0018700

Photosynthesis > calvin cycle > phosphopentose epimerase (1):
lotjagi4g1v0250500

Photosynthesis > calvin cycle > phosphoribulokinase (PRK) (1):
lotjagi2g1v0340500

Photosynthesis > calvin cycle > NADPH-dependent malate dehydrogenase (NADP-MDH) (1):
lotjagi5g1v0254100

Photosynthesis > calvin cycle > phosphoglycerate kinase (1):
lotjagi3g1v0134200

Photosynthesis > calvin cycle > glyceraldehyde 3-phosphate dehydrogenase (GAPDH) activity (4):
- lotjagi5g1v0244500
- lotjagi1g1v0567800
- lotjagi1g1v0759800
- lotjagi1g1v0637100

Photosynthesis > calvin cycle > triosephosphate isomerase (1):
- lotjagi1g1v0686000

Photosynthesis > calvin cycle > fructose 1,6-bisphosphate aldolase (3):
lotjagi5g1v0333900 lotjagi3g1v0514600 lotjagi4g1v0252100

Photosynthesis > calvin cycle > fructose-1,6-bisphosphatase (1):
lotjagi1g1v0574000

Photosynthesis > calvin cycle > transketolase (2):
- lotjagi3g1v0434600
- lotjagi5g1v0360800

Photosynthesis > calvin cycle > sedoheptulose-1,7-bisphosphatase (1):
lotjagi6g1v0070200

Photosynthesis > calvin cycle > ribose 5-phosphate isomerase (1):
- lotjagi1g1v0780100
